Response to salinity

Organism: Oryza sativa aus subgroup
Source: Plant Reactome R-OKA-9638808

Inferred computationally, by protein orthology, from the curated rice pathway; names of forms and residue numbers follow that pathway's proteins.

Part of: Responses to stimuli: abiotic stimuli and stresses
Contains the pathways:
- Abscisic acid (ABA) mediated signaling

Participating genes (sub-pathways included) (2): Os01t0846300-01, Os02t0685900-00